Coenzyme A biosynthesis in Terribacillus halophilus

Class: Cofactor biosynthesis. Proteins placed by automatic annotation (unreviewed entries).

Sub-pathway: CoA from (R)-pantothenate
Step 1 of 5: pantothenate kinase (EC 2.7.1.33). Genes: coaA (SAMN05421663_106107, A0A1G6RKY7)
  (R)-pantothenate + ATP = (R)-4'-phosphopantothenate + ADP + H(+) [RHEA:16373]
Step 3 of 5: phosphopantothenoylcysteine decarboxylase (EC 4.1.1.36); phosphopantothenate--cysteine ligase (CTP) (EC 6.3.2.5). Genes: coaBC (SAMN05421663_103244, A0A1G6NAZ4)
  N-[(R)-4-phosphopantothenoyl]-L-cysteine + H(+) = (R)-4'-phosphopantetheine + CO2 [RHEA:16793]
  (R)-4'-phosphopantothenate + L-cysteine + CTP = N-[(R)-4-phosphopantothenoyl]-L-cysteine + CMP + diphosphate + H(+) [RHEA:19397]
Step 4 of 5: pantetheine-phosphate adenylyltransferase (EC 2.7.7.3). Genes: coaD (SAMN05421663_103314, A0A1G6NI76)
  (R)-4'-phosphopantetheine + ATP + H(+) = 3'-dephospho-CoA + diphosphate [RHEA:19801]
Step 5 of 5: dephospho-CoA kinase (EC 2.7.1.24). Genes: coaE (SAMN05421663_11058, A0A1G6UFE3)
  3'-dephospho-CoA + ATP = ADP + CoA + H(+) [RHEA:18245]
